One subsystem of 16bestgem Ascophyllum nodosum MALE, a genome-scale metabolic model of Ascophyllum nodosum: 3 reactions and 4 genes.

1. Urate:oxygen oxidoreductase
   urate + dioxygen + H2O → (S)-5-hydroxyisourate + hydrogen peroxide  (cytosol)
   Genes: (A_nodosum_M_contig850_16_1) or (A_nodosum_M_contig2_130_1)

2. 5-Hydroxyisourate amidohydrolase
   (S)-5-hydroxyisourate + H2O → (S)-2-oxo-4-hydroxy-4-carboxy-5-ureidoimidazoline + H+  (cytosol)
   Genes: (A_nodosum_M_contig1162_10_1) or (A_nodosum_M_contig1145_1_2)

3. rxn04456
   H+ + (S)-2-oxo-4-hydroxy-4-carboxy-5-ureidoimidazoline → (S)-(+)-allantoin + CO2  (cytosol)
   Genes: (A_nodosum_M_contig1162_10_1) or (A_nodosum_M_contig1145_1_2)

Subsystem: urate conversion to allantoin I